Organism: Rattus norvegicus (translated from human by orthology)

Regulation collected from pathway and interaction resources:
1. Gsk3b activates or inhibits [this gene product] [HINT, HPRD, InnateDB, IntAct, KEGG, Lit-BM-17, NetPath, PhosphoPoint, PhosphoSite, SIGNOR, SPIKE, Wang, iPTMnet; PMID 11738041, 21764580, 22310227, 26496610, 29057057, 29568061, 12095675, 15522877, 23455922, 23602568, 10428961, 15073180, 16982607]
2. Dvl3 activates [this gene product] [SIGNOR, SPIKE, SignaLink3, Wang; PMID 12556519, 10428961, 23331499, 9635432]
3. Prkaca inhibits [this gene product] [PhosphoSite, SIGNOR, iPTMnet; PMID 16982607]
4. Prkca acts on [this gene product] [PhosphoSite, iPTMnet; PMID 16982607]
5. Signalling regulators without a cited paper, each activates [this gene product]: Csnk1e [Wang]
6. Binding partners, no direction known: A0A8I6G721 [ACSN, NetPath; PMID 10428961, 8666229, 15699046]; Dvl1 [HPRD, KEGG, NetPath, SPIKE, Wang; PMID 10428961, 1042896, 15681612]; Usp6nl [Cui2007, Wang]

Target: Frat2
Identifier: M0R5Z2